Organism: Halomarina oriensis. Proteins placed by automatic annotation (unreviewed entries).

Sub-pathway: UDP from UMP (UMPK route)
Step 1 of 1: UMP kinase (EC 2.7.4.22). Genes: pyrH (GQS65_04110, A0A6B0GLN1)
  UMP + ATP = UDP + ADP [RHEA:24400]

Sub-pathway: CTP from UDP
Step 2 of 2: CTP synthase (glutamine hydrolyzing) (EC 6.3.4.2). Genes: pyrG (GQS65_11310, A0A6B0GN99)
  UTP + L-glutamine + ATP + H2O = CTP + L-glutamate + ADP + phosphate + 2 H(+) [RHEA:26426]
  L-glutamine + H2O = L-glutamate + NH4(+) [RHEA:15889]
  UTP + NH4(+) + ATP = CTP + ADP + phosphate + 2 H(+) [RHEA:16597]

Pathway: CTP biosynthesis via de novo pathway (pyrimidine metabolism) in Halomarina oriensis.
